Organism: Miscanthus sinensis
Source: MapMan bin assignment (PLAZA 5.0)

Genes assigned to this bin (2):
- Misin02G507200
- Misin01G517500

MapMan bin: Chromatin organisation > post-translational histone modification > histone acetylation > NuA4 histone acetyltransferase complex > module shared with NuA4/SWR1 complexes > component ARP4
Identifier: 12.3.1.1.5.1
Parent bin: Chromatin organisation > post-translational histone modification > histone acetylation > NuA4 histone acetyltransferase complex > module shared with NuA4/SWR1 complexes
